One subsystem of EMBL GEMs Salegentibacter holothuriorum DSM 23405, a genome-scale metabolic model of Salegentibacter holothuriorum DSM 23405: 31 reactions and 18 genes.
The model file names no subsystems; reactions are grouped by the subsystem or pathway that their identifiers have in BiGG, VMH, KEGG or MetaCyc, so a group may be only a fragment of its pathway.

reaction | equation | compartment | EC | gene rule | PMID
D-alanine-D-alanine dipeptidase | D-Alanyl-D-alanine + H2O → 2 D-Alanine | cytosol | 3.4.13.22 | WP_079721694.1 | -
L-alanyl-gamma-glutamate epimerase | L-alanine-D-glutamate ⇌ L-alanine-L-glutamate | cytosol | 5.1.1.20 | WP_079720261.1 | -
L-alanyl-gamma-L-glutamate peptidase | L-alanine-L-glutamate + H2O → L-Alanine + L-Glutamate | cytosol | 3.4.13.18 | WP_079719567.1 | -
Murein D,D-endopeptidase (murein5px4p) (periplasm) | H2O + Two disacharide linked murein units, pentapeptide crosslinked tetrapeptide (A2pm->D-ala) (middle of chain) → Two linked disacharide pentapeptide and tetrapeptide murein units (uncrosslinked, middle of chain) | periplasm | - | WP_079720804.1 | -
Murein D,D-endopeptidase (murein4px4px4p) (periplasm) | H2O + Three disacharide linked murein units (tetrapeptide crosslinked tetrapeptide (A2pm->D-ala) & tetrapeptide corsslinked tetrapeptide (A2pm->D-ala)) (middle of chain) → Three disacharide linked murein units (tetrapeptide crosslinked tetrapeptide (A2pm->D-ala), one uncrosslinked tetrapaptide) (middle of chain) | periplasm | - | WP_079720804.1 | -
Murein lytic transglycosylase (murein4px4p4p) (periplasm) | Three disacharide linked murein units (tetrapeptide crosslinked tetrapeptide (A2pm->D-ala), one uncrosslinked tetrapaptide) (middle of chain) → N-Acetyl-D-glucosamine(anhydrous)N-Acetylmuramyl-tetrapeptide + Two disacharide linked murein units, tetrapeptide corsslinked tetrapeptide (A2pm->D-ala) (middle of chain) | periplasm | - | WP_079720197.1 or WP_079721369.1 | -
N-Acetyl-D-glucosamine(anhydrous)N-Acetylmuramyl-tetrapeptide amidase (periplasm) | N-Acetyl-D-glucosamine(anhydrous)N-Acetylmuramyl-tetrapeptide + H2O → L-alanine-D-glutamate-meso-2,6-diaminoheptanedioate-D-alanine + N-Acetyl-D-glucosamine(anhydrous)N-Acetylmuramic acid | periplasm | - | WP_079719044.1 | -
Tetrapeptide L,D-carboxypeptidase (periplasm) | L-alanine-D-glutamate-meso-2,6-diaminoheptanedioate-D-alanine + H2O → L-alanine-D-glutamate-meso-2,6-diaminoheptanedioate + D-Alanine | periplasm | - | - | -
Tripeptide (LalaDgluMdap) transport via ABC system (periplasm) | ATP [cytosol] + H2O [cytosol] + L-alanine-D-glutamate-meso-2,6-diaminoheptanedioate [periplasm] → L-alanine-D-glutamate-meso-2,6-diaminoheptanedioate [cytosol] + ADP [cytosol] + H+ [cytosol] + Phosphate [cytosol] | several | - | - | -
UDP-N-acetylmuramate:L-alanyl-gamma-D-glutamyl-meso-diaminopimelate ligase | L-alanine-D-glutamate-meso-2,6-diaminoheptanedioate + ATP + UDP-N-acetylmuramate → ADP + H+ + Phosphate + UDP-N-acetylmuramoyl-L-alanyl-D-gamma-glutamyl-meso-2,6-diaminopimelate | cytosol | - | WP_079721803.1 | -
GlcNAc-anhMurNAc tetrapeptide transport in via proton symport (periplasm) | N-Acetyl-D-glucosamine(anhydrous)N-Acetylmuramyl-tetrapeptide [periplasm] + H+ [periplasm] → N-Acetyl-D-glucosamine(anhydrous)N-Acetylmuramyl-tetrapeptide [cytosol] + H+ [cytosol] | several | - | - | -
N-Acetyl-D-glucosamine(anhydrous)N-Acetylmuramyl-tetrapeptide amidase | N-Acetyl-D-glucosamine(anhydrous)N-Acetylmuramyl-tetrapeptide + H2O → L-alanine-D-glutamate-meso-2,6-diaminoheptanedioate-D-alanine + N-Acetyl-D-glucosamine(anhydrous)N-Acetylmuramic acid | cytosol | - | WP_079719044.1 or WP_079720265.1 | -
Tetrapeptide L,D-carboxypeptidase | L-alanine-D-glutamate-meso-2,6-diaminoheptanedioate-D-alanine + H2O → L-alanine-D-glutamate-meso-2,6-diaminoheptanedioate + D-Alanine | cytosol | - | WP_079720803.1 | -
UDP-N-acetylmuramate:L-alanyl-gamma-D-glutamyl-meso-diaminopimelate-D-alanine ligase | L-alanine-D-glutamate-meso-2,6-diaminoheptanedioate-D-alanine + ATP + UDP-N-acetylmuramate → ADP + H+ + Phosphate + UDP-N-acetylmuramoyl-L-alanyl-D-gamma-glutamyl-meso-2,6-diaminopimelate-D-alanine | cytosol | - | WP_079721803.1 | -
UDP-N-acetylmuramoyl-L-alanyl-D-gamma-glutamyl-meso-2,6-diaminopimelate-D-alanine L,D-carboxypeptidase | H2O + UDP-N-acetylmuramoyl-L-alanyl-D-gamma-glutamyl-meso-2,6-diaminopimelate-D-alanine → D-Alanine + UDP-N-acetylmuramoyl-L-alanyl-D-gamma-glutamyl-meso-2,6-diaminopimelate | cytosol | - | WP_079720803.1 | -
N-Acetyl-D-glucosamine(anhydrous)N-Acetylmuramyl beta -1,4-N-acetylglucosaminidase | N-Acetyl-D-glucosamine(anhydrous)N-Acetylmuramic acid + H2O → N-Acetyl-D-glucosamine + 1,6-anhydrous-N-Acetylmuramate | cytosol | - | WP_079719039.1 | -
N-acetylglucosamine kinase | N-Acetyl-D-glucosamine + ATP → N-Acetyl-D-glucosamine 6-phosphate + ADP + H+ | cytosol | 2.7.1.59 | - | -
1,6-anhydrous-N-Acetylmuramate kinase | 1,6-anhydrous-N-Acetylmuramate + ATP + H2O → N-acetylmuramate 6-phosphate + ADP + H+ | cytosol | - | WP_079720826.1 | -
N-Acetyl-D-glucosamine(anhydrous)N-Acetylmuramyl-tetrapeptide L,D-carboxypeptidase | N-Acetyl-D-glucosamine(anhydrous)N-Acetylmuramyl-tetrapeptide + H2O → D-Alanine + N-Acetyl-D-glucosamine(anhydrous)N-Acetylmuramyl-tripeptide | cytosol | - | WP_079720803.1 | -
N-Acetyl-D-glucosamine(anhydrous)N-Acetylmuramyl-tripeptide amidase | N-Acetyl-D-glucosamine(anhydrous)N-Acetylmuramyl-tripeptide + H2O → L-alanine-D-glutamate-meso-2,6-diaminoheptanedioate + N-Acetyl-D-glucosamine(anhydrous)N-Acetylmuramic acid | cytosol | - | WP_079719044.1 or WP_079720265.1 | -
N-Acetyl-D-glucosamine(anhydrous)N-Acetylmuramyl-tripeptide beta -1,4-N-acetylglucosaminidase | N-Acetyl-D-glucosamine(anhydrous)N-Acetylmuramyl-tripeptide + H2O → N-Acetyl-D-glucosamine + 1,6-anhydrous-N-Acetylmuramyl-tripeptide | cytosol | - | WP_079719039.1 | -
Anhydrous-N-Acetylmuramyl-tripeptide amidase | 1,6-anhydrous-N-Acetylmuramyl-tripeptide + H2O → L-alanine-D-glutamate-meso-2,6-diaminoheptanedioate + 1,6-anhydrous-N-Acetylmuramate | cytosol | - | WP_079719044.1 or WP_079720265.1 | -
N-Acetyl-D-glucosamine(anhydrous)N-Acetylmuramyl-tetrapeptide beta -1,4-N-acetylglucosaminidase | N-Acetyl-D-glucosamine(anhydrous)N-Acetylmuramyl-tetrapeptide + H2O → N-Acetyl-D-glucosamine + 1,6-anhydrous-N-Acetylmuramyl-tetrapeptide | cytosol | - | WP_079719039.1 | -
Anhydrous-N-Acetylmuramyl-tetrapeptide amidase | 1,6-anhydrous-N-Acetylmuramyl-tetrapeptide + H2O → L-alanine-D-glutamate-meso-2,6-diaminoheptanedioate-D-alanine + 1,6-anhydrous-N-Acetylmuramate | cytosol | - | WP_079719044.1 or WP_079720265.1 | -
Anhydrous-N-Acetylmuramyl-tetrapeptide L,D-carboxypeptidase | 1,6-anhydrous-N-Acetylmuramyl-tetrapeptide + H2O → D-Alanine + 1,6-anhydrous-N-Acetylmuramyl-tripeptide | cytosol | - | WP_079720803.1 | -
Murein D,D-endopeptidase (murein4px4p) (periplasm) | H2O + Two disacharide linked murein units, tetrapeptide corsslinked tetrapeptide (A2pm->D-ala) (middle of chain) → Two linked disacharide tetrapeptide murein units (uncrosslinked, middle of chain) | periplasm | - | WP_079720804.1 | -
Murein lytic transglycosylase (murein4p4p) (periplasm) | Two linked disacharide tetrapeptide murein units (uncrosslinked, middle of chain) → 2 N-Acetyl-D-glucosamine(anhydrous)N-Acetylmuramyl-tetrapeptide | periplasm | - | WP_079720197.1 or WP_079721369.1 | -
Murein L,D-endopeptidase (murein5px3p) (periplasm) | H2O + Two disacharide linked murein units, pentapeptide corsslinked tripeptide (A2pm->A2pm) (middle of chain) → Two linked disacharide pentapeptide and tripeptide murein units (uncrosslinked, middle of chain) | periplasm | - | WP_079719882.1 or WP_079719921.1 or WP_079720191.1 or WP_079721406.1 or WP_079721988.1 or WP_079722072.1 | -
Murein lytic transglycosylase (murein4p3p) (periplasm) | Two linked disacharide tetrapeptide and tripeptide murein units (uncrosslinked, middle of chain) → N-Acetyl-D-glucosamine(anhydrous)N-Acetylmuramyl-tripeptide + N-Acetyl-D-glucosamine(anhydrous)N-Acetylmuramyl-tetrapeptide | periplasm | - | WP_079720197.1 or WP_079721369.1 | -
N-Acetyl-D-glucosamine(anhydrous)N-Acetylmuramyl-tripeptide amidase (periplasm) | N-Acetyl-D-glucosamine(anhydrous)N-Acetylmuramyl-tripeptide + H2O → L-alanine-D-glutamate-meso-2,6-diaminoheptanedioate + N-Acetyl-D-glucosamine(anhydrous)N-Acetylmuramic acid | periplasm | - | WP_079719044.1 | -
Murein lytic transglycosylase (murein3p3p) (periplasm) | Two linked disacharide tripeptide murein units (uncrosslinked, middle of chain) → 2 N-Acetyl-D-glucosamine(anhydrous)N-Acetylmuramyl-tripeptide | periplasm | - | WP_079720197.1 or WP_079721369.1 | -

Subsystem: Murein Recycling